(R)-mevalonate degradation in Myxococcus llanfairpwllgwyngyllgogerychwyrndrobwllllantysiliogogogochensis

Class: Metabolic intermediate metabolism. Proteins placed by automatic annotation (unreviewed entries).

Sub-pathway: (S)-3-hydroxy-3-methylglutaryl-CoA from (R)-mevalonate
Step 1 of 1: hydroxymethylglutaryl-CoA reductase (EC 1.1.1.88). Genes: FJV41_45330 (A0A540WJX3), FJV41_22965 (A0A540WX83), FJV41_20635 (A0A540WYI8)
  (R)-mevalonate + 2 NAD(+) + CoA = (3S)-3-hydroxy-3-methylglutaryl-CoA + 2 NADH + 2 H(+) [RHEA:14833]
